A KEGG organism pathway
Organism: Alicyclobacillus acidoterrestris (Prokaryotes > Bacteria > Bacilli > Alicyclobacillus)
Derived from the reference map by orthology, which does not show that the pathway is active here.

## Reaction sequence 1
Step 1: UDP-N-acetyl-alpha-D-glucosamine <=> UDP-N-acetyl-D-mannosamine (R00420, EC 5.1.3.14). Catalysed by UDP-N-acetylglucosamine 2-epimerase (non-hydrolysing): wecB (K1I37_02850), wecB (K1I37_06345).
Step 2: UDP-N-acetyl-D-mannosamine => UDP-N-acetyl-D-mannosaminouronate. UDP-N-acetyl-D-mannosamine + 2 NAD+ + H2O <=> UDP-N-acetyl-D-mannosaminouronate + 2 NADH + 2 H+ (R03317, EC 1.1.1.336). Catalysed by UDP-N-acetyl-D-mannosaminuronic acid dehydrogenase: K1I37_18585.

## Reaction sequence 2 (genes listed for only part of it)
Step 1: GDP-mannose => GDP-4-dehydro-6-deoxy-D-mannose. Reaction R00888. No gene is listed for this step.
Step 2: GDP-4-dehydro-6-deoxy-D-mannose => GDP-6-deoxy-D-mannose. GDP-6-deoxy-D-mannose + NAD+ <=> GDP-4-dehydro-6-deoxy-D-mannose + NADH + H+ (R03397, EC 1.1.1.281). Catalysed by GDP-4-dehydro-6-deoxy-D-mannose reductase: K1I37_06350. Alternatively: GDP-6-deoxy-D-mannose + NADP+ <=> GDP-4-dehydro-6-deoxy-D-mannose + NADPH + H+ (R03399, EC 1.1.1.281). Catalysed by GDP-4-dehydro-6-deoxy-D-mannose reductase: K1I37_06350.

## Further reactions
- UDP-N-acetyl-alpha-D-glucosamine => UDP-2-acetamido-2,6-dideoxy-beta-L-arabino-hexos-4-ulose. UDP-N-acetyl-alpha-D-glucosamine <=> UDP-2-acetamido-2,6-dideoxy-beta-L-arabino-hexos-4-ulose + H2O (R09697, EC 4.2.1.115). Catalysed by UDP-N-acetylglucosamine 4,6-dehydratase: K1I37_06340.
- dTDP-4-dehydro-beta-L-rhamnose => dTDP-L-rhamnose. dTDP-L-rhamnose + NADP+ <=> dTDP-4-dehydro-beta-L-rhamnose + NADPH + H+ (R02777, EC 1.1.1.133). Catalysed by dTDP-4-dehydrorhamnose reductase: K1I37_06335.
- D-Mannose 1-phosphate <=> GDP-mannose. GTP + D-Mannose 1-phosphate <=> Diphosphate + GDP-mannose (R00885, EC 2.7.7.13). Catalysed by mannose-1-phosphate guanylyltransferase: K1I37_03795.
- D-Glucose 1-phosphate <=> UDP-glucose. UTP + D-Glucose 1-phosphate <=> Diphosphate + UDP-glucose (R00289, EC 2.7.7.9). Catalysed by UTP--glucose-1-phosphate uridylyltransferase: galU (K1I37_03220), galU (K1I37_15770).
- N-Acetyl-alpha-D-glucosamine 1-phosphate => UDP-N-acetyl-alpha-D-glucosamine. UTP + N-Acetyl-alpha-D-glucosamine 1-phosphate <=> Diphosphate + UDP-N-acetyl-alpha-D-glucosamine (R00416, EC 2.7.7.23). Catalysed by bifunctional UDP-N-acetylglucosamine pyrophosphorylase / glucosamine-1-phosphate N-acetyltransferase: glmU (K1I37_01340).

## Other genes on the map
- galE (K1I37_17775): UDP-glucose 4-epimerase GalE [K01784; EC 5.1.3.2]
- K1I37_04910: NAD-dependent epimerase/dehydratase family protein [K01784; EC 5.1.3.2]
- galE (K1I37_08210): UDP-glucose 4-epimerase GalE [K01784; EC 5.1.3.2]
- manA (K1I37_16320): mannose-6-phosphate isomerase, class I [K01809; EC 5.3.1.8]

The pathway described above: O-Antigen nucleotide sugar biosynthesis - Alicyclobacillus acidoterrestris
KEGG pathway aaco00541
Class: Metabolism > Glycan biosynthesis and metabolism

## Modules complete in this genome
- UDP-ManNAcA biosynthesis, UDP-GlcNAc => UDP-ManNAcA (M01014)
